Organism: Citrus clementina
Source: MapMan bin assignment (PLAZA 5.0)

Genes assigned to this bin (6):
Ciclev10017790m.g, Ciclev10027106m.g, Ciclev10027209m.g, Ciclev10027212m.g, LOC18033909, LOC18042392

MapMan bin: Phytohormone action > signalling peptides > NCRP (non-cysteine-rich-peptide) category > CEP-peptide activity > CEP-precursor polypeptide
Identifier: 11.10.1.3.1
Parent bin: Phytohormone action > signalling peptides > NCRP (non-cysteine-rich-peptide) category > CEP-peptide activity
